Tyrosine metabolism in Bifidobacterium animalis ERR2221337
Subsystem of AGORA2 Bifidobacterium animalis ERR2221337, a genome-scale metabolic model of Bifidobacterium animalis ERR2221337, version 2.01. It holds 3 reactions and 5 genes.

1. Arogenate dehydrogenase (NAD+), EC 1.3.1.43
   L-Arogenate + NAD+ <=> CO2 + NADH + L-tyrosine  (cytosol)
   Genes: ERR2221337.contigs.RAST.CDS.324

2. Arogenate dehydrogenase (NADP+), EC 1.3.1.78
   L-Arogenate + NADP+ <=> CO2 + NADPH + L-tyrosine  (cytosol)
   Genes: ERR2221337.contigs.RAST.CDS.324

3. Tyrosine Transaminase, EC 2.6.1.1, 2.6.1.5, 2.6.1.57, 2.6.1.9
   2-Oxoglutarate + L-tyrosine <=> 3-(4-hydroxyphenyl)pyruvate + L-glutamate  (cytosol)
   Genes: (ERR2221337.contigs.RAST.CDS.1226 or ERR2221337.contigs.RAST.CDS.842 or ERR2221337.contigs.RAST.CDS.449) or (unknown gene and ERR2221337.contigs.RAST.CDS.401)